Pathway: Bacterial chemotaxis - Cetobacterium somerae
KEGG pathway csom02030
Organism: Cetobacterium somerae (Prokaryotes > Bacteria > Fusobacteriota > Cetobacterium)
Projected from a reference pathway through KEGG orthologs, so not all of it need apply to this organism.
Class: Cellular Processes > Cell motility

[Interactions and regulation (reference wiring, genes placed by orthology)]
D-Ribose activates rbsB.
D-Galactose activates mglB.

[Genes]
rbsB (MKD34_09275): ribose ABC transporter substrate-binding protein RbsB [K10439]
mglB (MKD34_11055): galactose/glucose ABC transporter substrate-binding protein MglB [K10540]
